Pathway: Lysine degradation - Pseudoalteromonas sp. MT33b
KEGG pathway psmb00310
Organism: Pseudoalteromonas sp. MT33b (Prokaryotes > Bacteria > other Gammaproteobacteria > Pseudoalteromonas)
Projected from a reference pathway through KEGG orthologs, so not all of it need apply to this organism.
Class: Metabolism > Amino acid metabolism

Reactions
5-Oxopentanoate <=> Glutarate. 5-Oxopentanoate + NAD+ + H2O <=> Glutarate + NADH + H+ (R02401, EC 1.2.1.20). Catalysed by succinate-semialdehyde dehydrogenase / glutarate-semialdehyde dehydrogenase: H3302_12405, H3302_14455.
Crotonoyl-CoA => (S)-3-Hydroxybutanoyl-CoA. (S)-3-Hydroxybutanoyl-CoA <=> Crotonoyl-CoA + H2O (R03026, EC 4.2.1.17). Catalysed by 3-hydroxyacyl-CoA dehydrogenase / enoyl-CoA hydratase / 3-hydroxybutyryl-CoA epimerase: fadJ (H3302_04745); 3-hydroxyacyl-CoA dehydrogenase / enoyl-CoA hydratase / 3-hydroxybutyryl-CoA epimerase / enoyl-CoA isomerase: fadB (H3302_00050).
(S)-3-Hydroxybutanoyl-CoA <=> Acetoacetyl-CoA. (S)-3-Hydroxybutanoyl-CoA + NAD+ <=> Acetoacetyl-CoA + NADH + H+ (R01975, EC 1.1.1.35). Catalysed by 3-hydroxyacyl-CoA dehydrogenase / enoyl-CoA hydratase / 3-hydroxybutyryl-CoA epimerase: fadJ; 3-hydroxyacyl-CoA dehydrogenase / enoyl-CoA hydratase / 3-hydroxybutyryl-CoA epimerase / enoyl-CoA isomerase: fadB.
Acetoacetyl-CoA => Acetyl-CoA. 2 Acetyl-CoA <=> CoA + Acetoacetyl-CoA (R00238, EC 2.3.1.9). Catalysed by acetyl-CoA C-acetyltransferase: H3302_07660.
L-Lysine <=> D-Lysine (R00460, EC 5.1.1.10). Catalysed by amino-acid racemase: H3302_16855.
(R)-2-Hydroxyglutarate <=> 2-Oxoglutarate (R13036, EC 1.1.-.-). Catalysed by (R)-2-hydroxyglutarate dehydrogenase: H3302_16690.
[Dihydrolipoyllysine-residue succinyltransferase] S-glutaryldihydrolipoyllysine => Glutaryl-CoA. Glutaryl-CoA + Enzyme N6-(dihydrolipoyl)lysine <=> CoA + [Dihydrolipoyllysine-residue succinyltransferase] S-glutaryldihydrolipoyllysine (R02571, EC 2.3.1.61). Catalysed by 2-oxoglutarate dehydrogenase E2 component (dihydrolipoamide succinyltransferase): odhB (H3302_07340).
Enzyme N6-(dihydrolipoyl)lysine => Enzyme N6-(lipoyl)lysine. Enzyme N6-(dihydrolipoyl)lysine + NAD+ <=> Enzyme N6-(lipoyl)lysine + NADH + H+ (R07618, EC 1.8.1.4). Catalysed by dihydrolipoyl dehydrogenase: lpdA (H3302_13135).
D-Lysine <=> 6-Amino-2-oxohexanoate. D-Lysine + 2-Oxo acid <=> 6-Amino-2-oxohexanoate + D-Amino acid (R02851, EC 2.6.1.21). Catalysed by D-alanine transaminase: H3302_16975.

Compounds on the reference map, across all species
Acetyl-CoA; 2-Oxoglutarate; Glycine; Succinate; L-Lysine; Thiamin diphosphate; Butanoyl-CoA; Acetoacetate; 2-Oxoadipate; Acetoacetyl-CoA; L-Pipecolate; 5-Aminopentanoate; N6-(L-1,3-Dicarboxypropyl)-L-lysine; (S)-2,3,4,5-Tetrahydropyridine-2-carboxylate; Carnitine; Glutarate; Glutaryl-CoA; D-Lysine; Crotonoyl-CoA; L-2-Aminoadipate; 5-Aminopentanamide; (R)-2-Hydroxyglutarate; (3S)-3,6-Diaminohexanoate; (S)-3-Hydroxybutanoyl-CoA; 4-Trimethylammoniobutanal; 4-Trimethylammoniobutanoate; (3S,5S)-3,5-Diaminohexanoate; Procollagen 5-hydroxy-L-lysine; (3S)-3-Hydroxy-N6,N6,N6-trimethyl-L-lysine; Cadaverine; Protein lysine; N6-Acetyl-L-lysine; 5-Acetamidopentanoate; (S)-2-Hydroxyglutarate; 6-Amino-2-oxohexanoate; 5-Oxopentanoate; 5-Phosphooxy-L-lysine; (S)-5-Amino-3-oxohexanoic acid; N6,N6,N6-Trimethyl-L-lysine; D-Lysopine; L-2-Aminoadipate 6-semialdehyde; Delta1-Piperideine-2-carboxylate; 5-(D-Galactosyloxy)-L-lysine-procollagen; (2R,5S)-2,5-Diaminohexanoate; L-3-Aminobutyryl-CoA; Protein N6-methyl-L-lysine; Protein N6,N6-dimethyl-L-lysine; Protein N6,N6,N6-trimethyl-L-lysine; 6-Acetamido-2-oxohexanoate; 2-Amino-5-oxohexanoate; [Dihydrolipoyllysine-residue succinyltransferase] S-glutaryldihydrolipoyllysine; 5-Aminopentanal; Enzyme N6-(lipoyl)lysine; Enzyme N6-(dihydrolipoyl)lysine; L-Hydroxylysine; 4-Carboxy-1-hydroxybutyryl-ThPP

Related pathways
Citrate cycle (TCA cycle); Lysine biosynthesis; Biotin metabolism
